Target: Hdhd5
Organism: Rattus norvegicus (translated from human by orthology)
Identifier: A0A8I6A520

Regulation collected from pathway and interaction resources:
1. A6HC66 regulates transcription of Hdhd5 [HTRIdb, JASPAR, PAZAR, DoRothEA confidence C; PMID 19828020]